# Pinene, camphor and geraniol degradation - Halorarum halophilum
KEGG pathway halg00907
Organism: Halorarum halophilum (Prokaryotes > Archaea > Methanobacteriota > Halorarum)
Projected from a reference pathway through KEGG orthologs, so not all of it need apply to this organism.
Class: Metabolism > Metabolism of terpenoids and polyketides

Reactions
- 7-Methyl-3-oxo-6-octenoyl-CoA => 5-Methylhex-4-enoyl-CoA. 7-Methyl-3-oxo-6-octenoyl-CoA + CoA <=> 5-Methylhex-4-enoyl-CoA + Acetyl-CoA (R08091, EC 2.3.1.16). Catalysed by acetyl-CoA acyltransferase: HUG10_11000.
- 5-Methyl-3-oxo-4-hexenoyl-CoA => 3-Methylcrotonyl-CoA. 5-Methyl-3-oxo-4-hexenoyl-CoA + CoA <=> 3-Methylcrotonyl-CoA + Acetyl-CoA (R08095, EC 2.3.1.16). Catalysed by acetyl-CoA acyltransferase: HUG10_11000.
